# Carbon fixation in photosynthetic organisms - Staphylococcus casei
KEGG pathway scaq00710
Organism: Staphylococcus casei (Prokaryotes > Bacteria > Bacilli > Staphylococcus)
The steps and any description are KEGG's general ones. This genome's genes are matched to them by orthology.
Class: Metabolism > Energy metabolism

Reductive pentose phosphate cycle (Calvin cycle) (module M00165, partly present)
1. CO2 + D-Ribulose 1,5-bisphosphate => 3-Phospho-D-glycerate. Reaction R00024. No gene is listed for this step.
2. 3-Phospho-D-glycerate => 3-Phospho-D-glyceroyl phosphate. ATP + 3-Phospho-D-glycerate <=> ADP + 3-Phospho-D-glyceroyl phosphate (R01512, EC 2.7.2.3). Catalysed by phosphoglycerate kinase: QMO72_10410.
3. 3-Phospho-D-glyceroyl phosphate => D-Glyceraldehyde 3-phosphate. D-Glyceraldehyde 3-phosphate + Orthophosphate + NAD+ <=> 3-Phospho-D-glyceroyl phosphate + NADH + H+ (R01061, EC 1.2.1.12, 1.2.1.59). Catalysed by glyceraldehyde 3-phosphate dehydrogenase (phosphorylating): gap (QMO72_10415); glyceraldehyde-3-phosphate dehydrogenase (NAD(P)+) (phosphorylating): gap (QMO72_06120). Alternatively: D-Glyceraldehyde 3-phosphate + Orthophosphate + NADP+ <=> 3-Phospho-D-glyceroyl phosphate + NADPH + H+ (R01063, EC 1.2.1.59). Catalysed by glyceraldehyde-3-phosphate dehydrogenase (NAD(P)+) (phosphorylating): gap.
4. D-Glyceraldehyde 3-phosphate <=> Glycerone phosphate (R01015, EC 5.3.1.1). Catalysed by triosephosphate isomerase (TIM): tpiA (QMO72_10405).
5. D-Glyceraldehyde 3-phosphate + Glycerone phosphate => D-Fructose 1,6-bisphosphate. D-Fructose 1,6-bisphosphate <=> Glycerone phosphate + D-Glyceraldehyde 3-phosphate (R01068, EC 4.1.2.13). Catalysed by fructose-bisphosphate aldolase, class I: QMO72_01320; fructose-bisphosphate aldolase, class II: QMO72_04025.
6. D-Fructose 1,6-bisphosphate => D-Fructose 6-phosphate. D-Fructose 1,6-bisphosphate + H2O <=> D-Fructose 6-phosphate + Orthophosphate (R00762, EC 3.1.3.11). Catalysed by fructose-1,6-bisphosphatase III: QMO72_02225.
7. D-Fructose 6-phosphate + D-Glyceraldehyde 3-phosphate <=> D-Erythrose 4-phosphate + D-Xylulose 5-phosphate (R01067, EC 2.2.1.1). Catalysed by transketolase: tkt (QMO72_07940).
8. D-Erythrose 4-phosphate + Glycerone phosphate => Sedoheptulose 1,7-bisphosphate. Sedoheptulose 1,7-bisphosphate <=> Glycerone phosphate + D-Erythrose 4-phosphate (R01829, EC 4.1.2.13). Catalysed by fructose-bisphosphate aldolase, class I: QMO72_01320; fructose-bisphosphate aldolase, class II: QMO72_04025.
9. From the product of step 7: D-Erythrose 4-phosphate + D-Fructose 6-phosphate => Sedoheptulose 7-phosphate + D-Glyceraldehyde 3-phosphate. Sedoheptulose 7-phosphate + D-Glyceraldehyde 3-phosphate <=> D-Erythrose 4-phosphate + D-Fructose 6-phosphate (R08575, EC 2.2.1.2). Catalysed by transaldolase: QMO72_05365.
10. From the product of step 8: Sedoheptulose 1,7-bisphosphate => Sedoheptulose 7-phosphate. Reaction R01845. No gene is listed for this step.
11. Sedoheptulose 7-phosphate + D-Glyceraldehyde 3-phosphate <=> D-Ribose 5-phosphate + D-Xylulose 5-phosphate (R01641, EC 2.2.1.1). Catalysed by transketolase: tkt.
12. D-Ribose 5-phosphate <=> D-Ribulose 5-phosphate (R01056, EC 5.3.1.6). Catalysed by ribose 5-phosphate isomerase A: QMO72_03050; ribose 5-phosphate isomerase B: rpiB (QMO72_02850).
13. From the product of step 11: D-Xylulose 5-phosphate => D-Ribulose 5-phosphate. D-Ribulose 5-phosphate <=> D-Xylulose 5-phosphate (R01529, EC 5.1.3.1). Catalysed by ribulose-phosphate 3-epimerase: rpe (QMO72_08535).
14. D-Ribulose 5-phosphate => D-Ribulose 1,5-bisphosphate. Reaction R01523. No gene is listed for this step.

Further reactions
Oxaloacetate => (S)-Malate. (S)-Malate + NAD+ <=> Oxaloacetate + NADH + H+ (R00342, EC 1.1.1.37). Catalysed by malate dehydrogenase: mdh (QMO72_10850).
Pyruvate => Phosphoenolpyruvate. ATP + Pyruvate + Orthophosphate <=> AMP + Phosphoenolpyruvate + Diphosphate (R00206, EC 2.7.9.1). Catalysed by pyruvate, orthophosphate dikinase: ppdK (QMO72_01240).
Oxaloacetate => Phosphoenolpyruvate. ATP + Oxaloacetate <=> ADP + Phosphoenolpyruvate + CO2 (R00341, EC 4.1.1.49). Catalysed by phosphoenolpyruvate carboxykinase (ATP): pckA (QMO72_05330).
